Pathway: Mismatch repair - Xenorhabdus hominickii
KEGG pathway xho03430
Organism: Xenorhabdus hominickii (Prokaryotes > Bacteria > Enterobacteria > Xenorhabdus)
The steps and any description are KEGG's general ones. This genome's genes are matched to them by orthology.
Class: Genetic Information Processing > Replication and repair

[Genes]
* A9255_19320: DNA mismatch repair protein MutS [K03555]
* A9255_13880: DNA mismatch repair protein MutL [K03572]
* A9255_11240: DNA mismatch repair endonuclease MutH [K03573]
* A9255_14095: DNA helicase II [K03657; EC 5.6.2.4]
* A9255_08065: exodeoxyribonuclease I [K01141; EC 3.1.11.1]
* A9255_03440: exodeoxyribonuclease VII large subunit [K03601; EC 3.1.11.6]
* A9255_11580: exodeoxyribonuclease VII small subunit [K03602; EC 3.1.11.6]
* A9255_06240: exodeoxyribonuclease X [K10857; EC 3.1.11.-]
* A9255_10890: single-stranded-DNA-specific exonuclease RecJ [K07462; EC 3.1.-.-]
* A9255_18905: single-stranded DNA-binding protein [K03111]
* A9255_12605: single-stranded DNA-binding protein [K03111]
* A9255_18340: DNA polymerase III subunit alpha [K02337; EC 2.7.7.7]
* A9255_15200: DNA polymerase III subunit beta [K02338; EC 2.7.7.7]
* A9255_11375: DNA polymerase III subunit gamma/tau [K02343; EC 2.7.7.7]
* A9255_09935: DNA polymerase III subunit delta [K02340; EC 2.7.7.7]
* A9255_07640: DNA polymerase III subunit delta' [K02341; EC 2.7.7.7]
* A9255_20515: DNA polymerase III subunit epsilon [K02342; EC 2.7.7.7]
* A9255_07035: DNA polymerase III subunit theta [K02345; EC 2.7.7.7]
* A9255_13350: DNA polymerase III subunit chi [K02339; EC 2.7.7.7]
* A9255_12185: DNA polymerase III subunit psi [K02344; EC 2.7.7.7]
* ligA (A9255_01110): DNA ligase (NAD(+)) LigA [K01972; EC 6.5.1.2]
* A9255_16110: DNA ligase B [K01972; EC 6.5.1.2]
* A9255_15505: DNA adenine methylase [K06223; EC 2.1.1.72]
